L-methionine biosynthesis via salvage pathway in Crocosphaera watsonii WH 8501

Class: Amino-acid biosynthesis. Proteins placed by automatic annotation (unreviewed entries).

Sub-pathway: S-methyl-5-thio-alpha-D-ribose 1-phosphate from S-methyl-5'-thioadenosine (phosphorylase route)
Step 1 of 1: S-methyl-5'-thioadenosine phosphorylase (EC 2.4.2.28). Genes: mtnP (CwatDRAFT_5857, Q4C8H5)
  S-methyl-5'-thioadenosine + phosphate = 5-(methylsulfanyl)-alpha-D-ribose 1-phosphate + adenine [RHEA:11852]

Sub-pathway: L-methionine from S-methyl-5-thio-alpha-D-ribose 1-phosphate
Step 1 of 6: S-methyl-5-thioribose-1-phosphate isomerase (EC 5.3.1.23). Genes: mtnA (CwatDRAFT_0872, Q4BX38)
  5-(methylsulfanyl)-alpha-D-ribose 1-phosphate = 5-(methylsulfanyl)-D-ribulose 1-phosphate [RHEA:19989]
